Fatty acid biosynthesis in Sarcophilus harrisii

Class: Lipid metabolism. Proteins placed by automatic annotation (unreviewed entries).

Member: beta-ketoacyl-[acyl-carrier-protein] synthase I (EC 2.3.1.41); [acyl-carrier-protein] S-malonyltransferase (EC 2.3.1.39). Genes: LOC111721162 (A0A7N4PT27)
  a fatty acyl-[ACP] + malonyl-[ACP] + H(+) = a 3-oxoacyl-[ACP] + holo-[ACP] + CO2 [RHEA:22836]
  holo-[ACP] + malonyl-CoA = malonyl-[ACP] + CoA [RHEA:41792]
  decanoyl-[ACP] + malonyl-[ACP] + H(+) = 3-oxododecanoyl-[ACP] + holo-[ACP] + CO2 [RHEA:41868]
  tetradecanoyl-[ACP] + malonyl-[ACP] + H(+) = 3-oxohexadecanoyl-[ACP] + holo-[ACP] + CO2 [RHEA:41900]
  hexanoyl-[ACP] + malonyl-[ACP] + H(+) = 3-oxooctanoyl-[ACP] + holo-[ACP] + CO2 [RHEA:41836]
  octanoyl-[ACP] + malonyl-[ACP] + H(+) = 3-oxodecanoyl-[ACP] + holo-[ACP] + CO2 [RHEA:41852]
  dodecanoyl-[ACP] + malonyl-[ACP] + H(+) = 3-oxotetradecanoyl-[ACP] + holo-[ACP] + CO2 [RHEA:41884]
  butanoyl-[ACP] + malonyl-[ACP] + H(+) = 3-oxohexanoyl-[ACP] + holo-[ACP] + CO2 [RHEA:41820]
Member: beta-ketoacyl-[acyl-carrier-protein] synthase I (EC 2.3.1.41). Genes: OXSM (A0A7N4NHD1)
  a fatty acyl-[ACP] + malonyl-[ACP] + H(+) = a 3-oxoacyl-[ACP] + holo-[ACP] + CO2 [RHEA:22836]
  decanoyl-[ACP] + malonyl-[ACP] + H(+) = 3-oxododecanoyl-[ACP] + holo-[ACP] + CO2 [RHEA:41868]
  hexanoyl-[ACP] + malonyl-[ACP] + H(+) = 3-oxooctanoyl-[ACP] + holo-[ACP] + CO2 [RHEA:41836]
  octanoyl-[ACP] + malonyl-[ACP] + H(+) = 3-oxodecanoyl-[ACP] + holo-[ACP] + CO2 [RHEA:41852]
  dodecanoyl-[ACP] + malonyl-[ACP] + H(+) = 3-oxotetradecanoyl-[ACP] + holo-[ACP] + CO2 [RHEA:41884]
  tetradecanoyl-[ACP] + malonyl-[ACP] + H(+) = 3-oxohexadecanoyl-[ACP] + holo-[ACP] + CO2 [RHEA:41900]
  butanoyl-[ACP] + malonyl-[ACP] + H(+) = 3-oxohexanoyl-[ACP] + holo-[ACP] + CO2 [RHEA:41820]
Member: very-long-chain 3-oxoacyl-CoA synthase (EC 2.3.1.199). Genes: ELOVL1 (G3VFS7), ELOVL4 (G3WRL1), ELOVL7 (A0A7N4PXH3)
  a very-long-chain acyl-CoA + malonyl-CoA + H(+) = a very-long-chain 3-oxoacyl-CoA + CO2 + CoA [RHEA:32727]
Member: very-long-chain 3-oxoacyl-CoA synthase (EC 2.3.1.199). Genes: ELOVL6 (A0A7N4V3T7)
  a very-long-chain acyl-CoA + malonyl-CoA + H(+) = a very-long-chain 3-oxoacyl-CoA + CO2 + CoA [RHEA:32727]
  hexadecanoyl-CoA + malonyl-CoA + H(+) = 3-oxooctadecanoyl-CoA + CO2 + CoA [RHEA:35315]
  (9Z,12Z)-octadecadienoyl-CoA + malonyl-CoA + H(+) = (11Z,14Z)-3-oxoicosa-11,14-dienoyl-CoA + CO2 + CoA [RHEA:36503]
  (9Z,12Z,15Z)-octadecatrienoyl-CoA + malonyl-CoA + H(+) = (11Z,14Z,17Z)-3-oxoeicosatrienoyl-CoA + CO2 + CoA [RHEA:36523]
  (9Z)-octadecenoyl-CoA + malonyl-CoA + H(+) = 3-oxo-(11Z)-eicosenoyl-CoA + CO2 + CoA [RHEA:36511]
  (9Z)-hexadecenoyl-CoA + malonyl-CoA + H(+) = 3-oxo-(11Z)-octadecenoyl-CoA + CO2 + CoA [RHEA:39675]
  dodecanoyl-CoA + malonyl-CoA + H(+) = 3-oxotetradecanoyl-CoA + CO2 + CoA [RHEA:60140]
  tetradecanoyl-CoA + malonyl-CoA + H(+) = 3-oxohexadecanoyl-CoA + CO2 + CoA [RHEA:39167]
Member: [acyl-carrier-protein] S-malonyltransferase (EC 2.3.1.39). Genes: MCAT (G3VL86)
  holo-[ACP] + malonyl-CoA = malonyl-[ACP] + CoA [RHEA:41792]
Member: very-long-chain (3R)-3-hydroxyacyl-CoA dehydratase (EC 4.2.1.134). Genes: HACD3 (G3WJR1), HACD4 (G3WYT8), HACD1 (A0A7N4PLP7)
  a very-long-chain (3R)-3-hydroxyacyl-CoA = a very-long-chain (2E)-enoyl-CoA + H2O [RHEA:45812]
  (3R)-hydroxyhexadecanoyl-CoA = (2E)-hexadecenoyl-CoA + H2O [RHEA:39159]
